Organism: Hordeum vulgare
Source: MapMan bin assignment (PLAZA 5.0)

Genes assigned to this bin (12):
Horvu_MOREX_1H01G495800, Horvu_MOREX_2H01G618400, Horvu_MOREX_1H01G431000, Horvu_MOREX_5H01G236000, Horvu_MOREX_6H01G237900, Horvu_MOREX_3H01G634000, Horvu_MOREX_7H01G317200, Horvu_MOREX_4H01G088400, Horvu_MOREX_6H01G203300, Horvu_MOREX_4H01G399200, Horvu_MOREX_5H01G438300, Horvu_MOREX_5H01G112000

MapMan bin: Solute transport > primary active transport > P-type ATPase superfamily > P2 family > P2B-type calcium cation-transporting ATPase (ACA)
Identifier: 24.1.2.2.2
Parent bin: Solute transport > primary active transport > P-type ATPase superfamily > P2 family
